Organism: Tripterygium wilfordii
Source: MapMan bin assignment (PLAZA 5.0)

Genes assigned to this bin (54):
TWI60G0753 TWI14G0948 TWI56G0472 TWI53G0691 TWI18G0144 TWI39G0029 TWI15G0775 TWI23G0214 TWI38G0688 TWI36G1458 TWI12G0876 TWI53G1225 TWI14G1365 TWI15G0941 TWI73G0186 TWI75G1246 TWI18G0553 TWI38G0250 TWI53G1991 TWI31G0155 TWI74G0434 TWI12G0339 TWI38G1835 TWI63G0657 TWI15G1016
TWI31G1223 TWI53G0757 TWI36G1712 TWI63G1838 TWI15G0595 TWI81G0921 TWI79G0298 TWI15G1123 TWI18G1177 TWI74G0644 TWI31G0894 TWI09G1401 TWI75G0453 TWI56G0998 TWI36G0459 TWI60G1384 TWI79G0302 TWI79G1479 TWI60G0046 TWI81G0830 TWI34G1719 TWI36G0482 TWI14G1015 TWI36G0312 TWI38G2270
TWI09G0428 TWI73G0901 TWI74G1277 TWI38G1983

MapMan bin: RNA biosynthesis > transcriptional regulation > MYB  transcription factor superfamily > transcription factor (MYB-related)
Identifier: 15.5.2.2
Parent bin: RNA biosynthesis > transcriptional regulation > MYB  transcription factor superfamily
